Glycogen biosynthesis in Metschnikowia aff. pulcherrima

Class: Glycan biosynthesis. Proteins placed by automatic annotation (unreviewed entries).

Member: glycogen(starch) synthase (EC 2.4.1.11). Genes: MPUL0D02500 (METSCH_D02500, A0A4P6XNZ3)
  [(1->4)-alpha-D-glucosyl](n) + UDP-alpha-D-glucose = [(1->4)-alpha-D-glucosyl](n+1) + UDP + H(+) [RHEA:18549]
Other members. Genes: MPUL0C00180 (METSCH_C00180, A0A4P6XN74)
